A KEGG organism pathway
Organism: Prescottella soli (Prokaryotes > Bacteria > Actinomycetota > Prescottella)
Projected from a reference pathway through KEGG orthologs, so not all of it need apply to this organism.
Only part of this genome's gene assignments is listed here.

Reaction sequence 1 (genes listed for only part of it):
1) 5-Phospho-alpha-D-ribose 1-diphosphate <=> 1-(5-Phospho-D-ribosyl)-ATP. 1-(5-Phospho-D-ribosyl)-ATP + Diphosphate <=> ATP + 5-Phospho-alpha-D-ribose 1-diphosphate (R01071, EC 2.4.2.17). Catalysed by ATP phosphoribosyltransferase: hisG (ABI214_02225).
2) 1-(5-Phospho-D-ribosyl)-ATP => Phosphoribosyl-AMP. 1-(5-Phospho-D-ribosyl)-ATP + H2O <=> Phosphoribosyl-AMP + Diphosphate (R04035, EC 3.6.1.31). Catalysed by phosphoribosyl-ATP pyrophosphohydrolase: ABI214_02230.
3) Phosphoribosyl-AMP => 5-(5-Phospho-D-ribosylaminoformimino)-1-(5-phosphoribosyl)-imidazole-4-carboxamide. Phosphoribosyl-AMP + H2O <=> 5-(5-Phospho-D-ribosylaminoformimino)-1-(5-phosphoribosyl)-imidazole-4-carboxamide (R04037, EC 3.5.4.19). Catalysed by phosphoribosyl-AMP cyclohydrolase: hisI (ABI214_00775).
4) 5-(5-Phospho-D-ribosylaminoformimino)-1-(5-phosphoribosyl)-imidazole-4-carboxamide => N-(5'-Phospho-D-1'-ribulosylformimino)-5-amino-1-(5''-phospho-D-ribosyl)-4-imidazolecarboxamide. Reaction R04640.
5) N-(5'-Phospho-D-1'-ribulosylformimino)-5-amino-1-(5''-phospho-D-ribosyl)-4-imidazolecarboxamide => D-erythro-1-(Imidazol-4-yl)glycerol 3-phosphate. N-(5'-Phospho-D-1'-ribulosylformimino)-5-amino-1-(5''-phospho-D-ribosyl)-4-imidazolecarboxamide + L-Glutamine <=> D-erythro-1-(Imidazol-4-yl)glycerol 3-phosphate + 1-(5'-Phosphoribosyl)-5-amino-4-imidazolecarboxamide + L-Glutamate (R04558, EC 4.3.2.10). Catalysed by imidazole glycerol-phosphate synthase subunit HisF: hisF (ABI214_00770); imidazole glycerol-phosphate synthase subunit HisH: hisH (ABI214_00750).
6) D-erythro-1-(Imidazol-4-yl)glycerol 3-phosphate => 3-(Imidazol-4-yl)-2-oxopropyl phosphate. D-erythro-1-(Imidazol-4-yl)glycerol 3-phosphate <=> 3-(Imidazol-4-yl)-2-oxopropyl phosphate + H2O (R03457, EC 4.2.1.19). Catalysed by imidazoleglycerol-phosphate dehydratase: hisB (ABI214_00720).
7) 3-(Imidazol-4-yl)-2-oxopropyl phosphate <=> L-Histidinol phosphate. L-Histidinol phosphate + 2-Oxoglutarate <=> 3-(Imidazol-4-yl)-2-oxopropyl phosphate + L-Glutamate (R03243, EC 2.6.1.9). Catalysed by histidinol-phosphate aminotransferase: cobC (ABI214_24225).
8) L-Histidinol phosphate => L-Histidinol. L-Histidinol phosphate + H2O <=> L-Histidinol + Orthophosphate (R03013, EC 3.1.3.15). Catalysed by histidinol-phosphatase: hisN (ABI214_22025).
9) L-Histidinol => L-Histidinal. L-Histidinol + NAD+ <=> L-Histidinal + NADH + H+ (R03012, EC 1.1.1.23). Catalysed by histidinol dehydrogenase: hisD (ABI214_00710).
10) L-Histidinal => L-Histidine. L-Histidinal + H2O + NAD+ <=> L-Histidine + NADH + H+ (R01163, EC 1.1.1.23). Catalysed by histidinol dehydrogenase: hisD.

Reaction sequence 2 (genes listed for only part of it):
1) L-Histidine => Urocanate. Reaction R01168.
2) Urocanate => 4-Imidazolone-5-propanoate. 4-Imidazolone-5-propanoate <=> Urocanate + H2O (R02914, EC 4.2.1.49). Catalysed by urocanate hydratase: hutU (ABI214_16785), hutU (ABI214_16830).
3) 4-Imidazolone-5-propanoate => N-Formimino-L-glutamate. 4-Imidazolone-5-propanoate + H2O <=> N-Formimino-L-glutamate (R02288, EC 3.5.2.7). Catalysed by imidazolonepropionase: hutI (ABI214_16740).
4) N-Formimino-L-glutamate => N-Formyl-L-glutamate. Reaction R02286.
5) N-Formyl-L-glutamate => L-Glutamate. Reaction R00525.
* Alternative to steps 4-5: N-Formimino-L-glutamate => L-Glutamate. N-Formimino-L-glutamate + H2O <=> L-Glutamate + Formamide (R02285, EC 3.5.3.8). Catalysed by formiminoglutamase: hutG (ABI214_16735).

Reaction sequence 3 (genes listed for only part of it):
1) L-Glutamate + L-Cysteine => gamma-L-Glutamyl-L-cysteine. ATP + L-Glutamate + L-Cysteine <=> ADP + Orthophosphate + gamma-L-Glutamyl-L-cysteine (R00894, EC 6.3.2.2). Catalysed by glutamate---cysteine ligase: egtA (ABI214_07060).
2) New starting compound: L-Histidine => Hercynine. L-Histidine + 3 S-Adenosyl-L-methionine + H+ <=> Hercynine + 3 S-Adenosyl-L-homocysteine (R01169, EC 2.1.1.44). Catalysed by L-histidine Nalpha-methyltransferase: egtD (ABI214_07045).
3) gamma-L-Glutamyl-L-cysteine + Hercynine => gamma-L-Glutamyl-S-(hercyn-2-yl)-L-cysteine S-oxide. Hercynine + gamma-L-Glutamyl-L-cysteine + Oxygen <=> gamma-L-Glutamyl-S-(hercyn-2-yl)-L-cysteine S-oxide + H2O (R11013, EC 1.14.99.50). Catalysed by gamma-glutamyl hercynylcysteine S-oxide synthase: egtB (ABI214_07055).
4) gamma-L-Glutamyl-S-(hercyn-2-yl)-L-cysteine S-oxide => S-(Hercyn-2-yl)-L-cysteine S-oxide. gamma-L-Glutamyl-S-(hercyn-2-yl)-L-cysteine S-oxide + H2O <=> S-(Hercyn-2-yl)-L-cysteine S-oxide + L-Glutamate (R11021, EC 3.5.1.118). Catalysed by gamma-glutamyl hercynylcysteine S-oxide hydrolase: egtC (ABI214_07050).
5) S-(Hercyn-2-yl)-L-cysteine S-oxide => Ergothioneine. Reaction R11023.

Further reactions:
* Imidazole-4-acetaldehyde => Imidazole-4-acetate. Imidazole-4-acetaldehyde + NAD+ + H2O <=> Imidazole-4-acetate + NADH + H+ (R04065, EC 1.2.1.3). Catalysed by aldehyde dehydrogenase (NAD+): ABI214_17345.
* N-Methylhistamine => Methylimidazole acetaldehyde. N-Methylhistamine + H2O + Oxygen <=> Methylimidazole acetaldehyde + Ammonia + Hydrogen peroxide (R04674, EC 1.4.3.4). Catalysed by monoamine oxidase: ABI214_04975.

The pathway described above: Histidine metabolism - Prescottella soli
KEGG pathway psow00340
Class: Metabolism > Amino acid metabolism

Modules complete in this genome:
* Histidine biosynthesis, PRPP => histidine (M00026)
* Histidine degradation, histidine => N-formiminoglutamate => glutamate (M00045)
